Thiamine diphosphate biosynthesis in Paracellulophaga baltica

Class: Cofactor biosynthesis. Proteins placed by automatic annotation (unreviewed entries).

Sub-pathway: thiamine phosphate from 4-amino-2-methyl-5-diphosphomethylpyrimidine and 4-methyl-5-(2-phosphoethyl)-thiazole
Step 1 of 1: thiamine phosphate synthase (EC 2.5.1.3). Genes: thiE (SAMN04487992_107219, A0A1G7IFU1)
  2-(2-carboxy-4-methylthiazol-5-yl)ethyl phosphate + 4-amino-2-methyl-5-(diphosphooxymethyl)pyrimidine + 2 H(+) = thiamine phosphate + CO2 + diphosphate [RHEA:47848]
  4-methyl-5-(2-phosphooxyethyl)-thiazole + 4-amino-2-methyl-5-(diphosphooxymethyl)pyrimidine + H(+) = thiamine phosphate + diphosphate [RHEA:22328]
  2-[(2R,5Z)-2-carboxy-4-methylthiazol-5(2H)-ylidene]ethyl phosphate + 4-amino-2-methyl-5-(diphosphooxymethyl)pyrimidine + 2 H(+) = thiamine phosphate + CO2 + diphosphate [RHEA:47844]

Sub-pathway: thiamine diphosphate from thiamine phosphate
Step 1 of 1: thiamine-phosphate kinase (EC 2.7.4.16). Genes: thiL (SAMN04487992_101643, A0A1G7DMI6)
  thiamine phosphate + ATP = thiamine diphosphate + ADP [RHEA:15913]

Not placed at a step:
Member: phosphomethylpyrimidine synthase (EC 4.1.99.17). Genes: thiC (SAMN04487992_107222, A0A1G7IFS3)
  5-amino-1-(5-phospho-beta-D-ribosyl)imidazole + S-adenosyl-L-methionine = 4-amino-2-methyl-5-(phosphooxymethyl)pyrimidine + CO + 5'-deoxyadenosine + formate + L-methionine + 3 H(+) [RHEA:24840]
Member: thiazole synthase (EC 2.8.1.10). Genes: thiG (SAMN04487992_107218, A0A1G7IFE7)
  [ThiS sulfur-carrier protein]-C-terminal-Gly-aminoethanethioate + 2-iminoacetate + 1-deoxy-D-xylulose 5-phosphate = [ThiS sulfur-carrier protein]-C-terminal Gly-Gly + 2-[(2R,5Z)-2-carboxy-4-methylthiazol-5(2H)-ylidene]ethyl phosphate + 2 H2O + H(+) [RHEA:26297]
